Pathway: RNA degradation - Neisseria subflava
KEGG pathway nsf03018
Organism: Neisseria subflava (Prokaryotes > Bacteria > Betaproteobacteria > Neisseria)
The steps and any description are KEGG's general ones. This genome's genes are matched to them by orthology.
Class: Genetic Information Processing > Folding, sorting and degradation

Genes
* FAH66_06290: RNA pyrophosphohydrolase [K08311; EC 3.6.1.-]
* FAH66_08005: Rne/Rng family ribonuclease [K08300; EC 3.1.26.12]
* FAH66_02790: phosphopyruvate hydratase [K01689; EC 4.2.1.11]
* pnp (FAH66_04710): polyribonucleotide nucleotidyltransferase [K00962; EC 2.7.7.8]
* FAH66_01630: DEAD/DEAH box helicase [K11927; EC 5.6.2.7]
* rnr (FAH66_04640): ribonuclease R [K12573; EC 3.1.13.1]
* recQ (FAH66_09500): DNA helicase RecQ [K03654; EC 5.6.2.4]
* rho (FAH66_00195): transcription termination factor Rho [K03628]
* dnaK (FAH66_06390): molecular chaperone DnaK [K04043]
* groL (FAH66_10230): chaperonin GroEL [K04077; EC 5.6.1.7]
* hfq (FAH66_01955): RNA chaperone Hfq [K03666]
* ppk1 (FAH66_07985): polyphosphate kinase 1 [K00937; EC 2.7.4.1]
* ppk2 (FAH66_07915): polyphosphate kinase 2 [K22468; EC 2.7.4.34]
* FAH66_03660: polynucleotide adenylyltransferase PcnB [K00970; EC 2.7.7.19]
